Organism: Rodentibacter genomosp. 1. Proteins placed by automatic annotation (unreviewed entries).

Sub-pathway: glycolate from 2-phosphoglycolate
Step 1 of 1: phosphoglycolate phosphatase (EC 3.1.3.18). Genes: BKK54_06630 (A0A1V3J5J9)
  2-phosphoglycolate + H2O = glycolate + phosphate [RHEA:14369]

Pathway: glycolate biosynthesis (organic acid metabolism) in Rodentibacter genomosp. 1.
